Proline biosynthesis V (from arginine)

Organism: Pinus taeda
Source: Plant Reactome R-PTA-1119318; GO: L-proline biosynthetic process (GO:0055129)

Inferred computationally, by protein orthology, from the curated rice pathway; names of forms and residue numbers follow that pathway's proteins.

Parent pathway: Amino acid biosynthesis

Steps in order:

1. ornithine carbamoyltransferase
Reaction: L-Cit + Pi -> L-Orn + CAP
Takes place in: cytosol
Enzyme or catalyst: PITA_000001674-RA, ornithine carbamoyltransferase activity (EC 2.1.3.3)
Where:
  L-Cit = L-citrulline zwitterion
  L-Orn = L-ornithinium(1+)
  CAP = carbamoyl phosphate(2-)
Follows, from another pathway: Synthesis of L-Ornithine catalyzed by acetyltransferase (in Arginine biosynthesis); Synthesis of L-Ornithine catalyzed by deacetylase (in Arginine biosynthesis); arginase (in Citrulline biosynthesis)
Followed by: step 2
Leads on, in another pathway, to: ornithine aminotransferase (L-glutamate-5-semialdehyde to L-ornithine) (in Citrulline biosynthesis)

2. ornithine aminotransferase
Reaction: L-Orn + 2OG -> L-Glu5S + L-Glu
Takes place in: cytosol
Enzyme or catalyst: PITA_000007830-RA, L-ornithine transaminase activity (EC 2.6.1.13)
Where:
  2OG = 2-oxoglutarate(2-)
  L-Glu5S = L-glutamic 5-semialdehyde zwitterion
  L-Glu = L-glutamate(1-)
Follows, from another pathway: arginase (in Citrulline biosynthesis); glutamate-5-semialdehyde dehydrogenase (in Citrulline biosynthesis)
Followed by: step 1
Leads on, in another pathway, to: ornithine carbamoyltransferase (L-ornithine to L-citrulline) (in Citrulline biosynthesis)

Members (2): PITA_000001674-RA, PITA_000007830-RA